One subsystem of EMBL GEMs Paenibacillus gorillae, a genome-scale metabolic model of Paenibacillus gorillae: 4 reactions and 6 genes.
The model file names no subsystems; reactions are grouped by the subsystem or pathway that their identifiers have in BiGG, VMH, KEGG or MetaCyc, so a group may be only a fragment of its pathway.

1. Glutamine synthetase, EC 6.3.1.2
   ATP + L-Glutamate + Ammonium -> ADP + L-Glutamine + H+ + Phosphate  (cytosol)
   Genes: WP_042161903.1 or WP_042165178.1

2. Glutaminase, EC 6.3.5.5
   L-Glutamine + H2O -> L-Glutamate + Ammonium  (cytosol)
   Genes: WP_042165102.1

3. Glutamate dehydrogenase  NAD, EC 1.4.1.4
   L-Glutamate + H2O + NAD+ -> 2-Oxoglutarate + H+ + NADH + Ammonium  (cytosol)
   Genes: WP_042162600.1 or WP_042162953.1

4. Glutamate dehydrogenase (NADP), EC 1.4.1.4
   L-Glutamate + H2O + NADP+ <-> 2-Oxoglutarate + H+ + NADPH + Ammonium  (cytosol)
   Genes: WP_042162953.1 or WP_042167405.1

Subsystem: Glutamate metabolism